A KEGG organism pathway
Organism: Stigmatella aurantiaca (Prokaryotes > Bacteria > Myxococcota > Stigmatella)
Genes are placed on KEGG's reference pathway by orthology. The organism may not use every step.

Reaction sequence 1
1. L-Glutamate => L-Glutamyl-tRNA(Glu). tRNA(Glu) + L-Glutamate + ATP <=> L-Glutamyl-tRNA(Glu) + Diphosphate + AMP (R05578, EC 6.1.1.17). Catalysed by glutamyl-tRNA synthetase: STAUR_1904, gltX (STAUR_3412).
2. L-Glutamyl-tRNA(Glu) => (S)-4-Amino-5-oxopentanoate. L-Glutamyl-tRNA(Glu) + NADPH + H+ <=> (S)-4-Amino-5-oxopentanoate + tRNA(Glu) + NADP+ (R04109, EC 1.2.1.70). Catalysed by glutamyl-tRNA reductase: hemA (STAUR_3388), STAUR_4266.
3. (S)-4-Amino-5-oxopentanoate => 5-Aminolevulinate. 5-Aminolevulinate <=> (S)-4-Amino-5-oxopentanoate (R02272, EC 5.4.3.8). Catalysed by glutamate-1-semialdehyde 2,1-aminomutase: STAUR_0701, hemL (STAUR_8101).
4. 5-Aminolevulinate => Porphobilinogen. 2 5-Aminolevulinate <=> Porphobilinogen + 2 H2O (R00036, EC 4.2.1.24). Catalysed by porphobilinogen synthase: hemB (STAUR_4570).
5. Porphobilinogen => Hydroxymethylbilane. 4 Porphobilinogen + H2O <=> Hydroxymethylbilane + 4 Ammonia (R00084, EC 2.5.1.61). Catalysed by hydroxymethylbilane synthase: hemC (STAUR_3389).
6. Hydroxymethylbilane => Uroporphyrinogen III. Hydroxymethylbilane <=> Uroporphyrinogen III + H2O (R03165, EC 4.2.1.75). Catalysed by uroporphyrinogen-III synthase: hemD (STAUR_3390).
7. Uroporphyrinogen III => Coproporphyrinogen III. Uroporphyrinogen III <=> Coproporphyrinogen III + 4 CO2 (R03197, EC 4.1.1.37). Catalysed by uroporphyrinogen decarboxylase: hemE (STAUR_6083).
8. Coproporphyrinogen III => Protoporphyrinogen IX. Coproporphyrinogen III + Oxygen <=> Protoporphyrinogen IX + 2 CO2 + 2 H2O (R03220, EC 1.3.3.3). Catalysed by coproporphyrinogen III oxidase: hemF (STAUR_1148). Alternatively: Coproporphyrinogen III + 2 S-Adenosyl-L-methionine <=> Protoporphyrinogen IX + 2 CO2 + 2 L-Methionine + 2 5'-Deoxyadenosine (R06895, EC 1.3.98.3). Catalysed by oxygen-independent coproporphyrinogen III oxidase: STAUR_6300.
9. Protoporphyrinogen IX => Protoporphyrin. Protoporphyrinogen IX + 3 Oxygen <=> Protoporphyrin + 3 Hydrogen peroxide (R03222, EC 1.3.3.4). Catalysed by protoporphyrinogen/coproporphyrinogen III oxidase: hemY (STAUR_1928).
10. Protoporphyrin => Heme. Protoporphyrin + Fe2+ <=> Heme + 2 H+ (R00310, EC 4.98.1.1). Catalysed by protoporphyrin/coproporphyrin ferrochelatase: hemH (STAUR_2312).

Reaction sequence 2 (genes listed for only part of it)
1. L-Glutamyl-tRNA(Glu) => (S)-4-Amino-5-oxopentanoate. Reaction R04109 (hemA, STAUR_4266), as in step 2 of reaction sequence 1.
2. (S)-4-Amino-5-oxopentanoate => 5-Aminolevulinate. Reaction R02272 (STAUR_0701, hemL), as in step 3 of reaction sequence 1.
3. 5-Aminolevulinate => Porphobilinogen. Reaction R00036 (hemB), as in step 4 of reaction sequence 1.
4. Porphobilinogen => Hydroxymethylbilane. Reaction R00084 (hemC), as in step 5 of reaction sequence 1.
5. Hydroxymethylbilane => Uroporphyrinogen III. Reaction R03165 (hemD), as in step 6 of reaction sequence 1.
6. Uroporphyrinogen III => Coproporphyrinogen III. Reaction R03197 (hemE), as in step 7 of reaction sequence 1.
7. Coproporphyrinogen III => Coproporphyrin III. Coproporphyrinogen III + 3 Oxygen <=> Coproporphyrin III + 3 Hydrogen peroxide (R04178, EC 1.3.3.15). Catalysed by protoporphyrinogen/coproporphyrinogen III oxidase: hemY.
8. Coproporphyrin III => Fe-coproporphyrin III. Fe-coproporphyrin III + 2 H+ <=> Coproporphyrin III + Fe2+ (R11329, EC 4.99.1.9). Catalysed by protoporphyrin/coproporphyrin ferrochelatase: hemH.
9. Fe-coproporphyrin III => Heme. Reaction R11522. No gene is listed for this step.

Reaction sequence 3 (genes listed for only part of it)
1. L-Glutamyl-tRNA(Glu) => (S)-4-Amino-5-oxopentanoate. Reaction R04109 (hemA, STAUR_4266), as in step 2 of reaction sequence 1.
2. (S)-4-Amino-5-oxopentanoate => 5-Aminolevulinate. Reaction R02272 (STAUR_0701, hemL), as in step 3 of reaction sequence 1.
3. 5-Aminolevulinate => Porphobilinogen. Reaction R00036 (hemB), as in step 4 of reaction sequence 1.
4. Porphobilinogen => Hydroxymethylbilane. Reaction R00084 (hemC), as in step 5 of reaction sequence 1.
5. Hydroxymethylbilane => Uroporphyrinogen III. Reaction R03165 (hemD), as in step 6 of reaction sequence 1.
6. Uroporphyrinogen III => Precorrin 2. 2 S-Adenosyl-L-methionine + Uroporphyrinogen III <=> 2 S-Adenosyl-L-homocysteine + Precorrin 2 (R03194, EC 2.1.1.107). Catalysed by uroporphyrin-III C-methyltransferase: cobA (STAUR_2928).
7. Precorrin 2 => Sirohydrochlorin. Precorrin 2 + NAD+ <=> Sirohydrochlorin + NADH + H+ (R03947, EC 1.3.1.76). Catalysed by precorrin-2 dehydrogenase: STAUR_2929.
8. Sirohydrochlorin => Siroheme. Reaction R02864. No gene is listed for this step.

Further reactions
* Cob(II)yrinate a,c diamide => Adenosyl cobyrinate a,c diamide. 2 ATP + 2 Cob(II)yrinate a,c diamide + [Reduced NADPH---hemoprotein reductase] <=> 2 Triphosphate + 2 Adenosyl cobyrinate a,c diamide + [Oxidized NADPH---hemoprotein reductase] (R12184, EC 2.5.1.17). Catalysed by cob(I)alamin adenosyltransferase: STAUR_6607.
* Cob(I)yrinate a,c diamide => Adenosyl cobyrinate a,c diamide. Cob(I)yrinate a,c diamide + ATP <=> Adenosyl cobyrinate a,c diamide + Triphosphate (R05220, EC 2.5.1.17). Catalysed by cob(I)alamin adenosyltransferase: STAUR_6607.
* Uroporphyrinogen I => Coproporphyrinogen I. Uroporphyrinogen I <=> Coproporphyrinogen I + 4 CO2 (R04972, EC 4.1.1.37). Catalysed by uroporphyrinogen decarboxylase: hemE.
* Fe2+ => Fe3+. Oxygen + 4 Fe2+ + 4 H+ <=> 4 Fe3+ + 2 H2O (R00078, EC 1.16.3.1). Catalysed by bacterioferritin: bfr (STAUR_1061).
* Heme => Heme O. Heme + H2O + trans,trans-Farnesyl diphosphate <=> Heme O + Diphosphate (R07411, EC 2.5.1.141). Catalysed by heme o synthase: ctaB (STAUR_6027).
* Heme O => Heme A. Heme O + H2O + 2 Acceptor <=> Heme A + 2 Reduced acceptor (R07412, EC 1.17.99.9). Catalysed by heme a synthase: STAUR_7792.
* Heme => Biliverdin + Fe2+. Heme + 6 Reduced ferredoxin + 3 Oxygen + 6 H+ <=> Biliverdin + Fe2+ + CO + 6 Oxidized ferredoxin + 3 H2O (R11579, EC 1.14.15.20). Catalysed by heme oxygenase (biliverdin-producing, ferredoxin): STAUR_4468.
* Cob(I)alamin => Cobamide coenzyme. ATP + Cob(I)alamin <=> Triphosphate + Cobamide coenzyme (R01492, EC 2.5.1.17). Catalysed by cob(I)alamin adenosyltransferase: STAUR_6607.
* Cobinamide => Adenosyl cobinamide. ATP + Cobinamide <=> Triphosphate + Adenosyl cobinamide (R07268, EC 2.5.1.17). Catalysed by cob(I)alamin adenosyltransferase: STAUR_6607.

Name of this pathway: Porphyrin metabolism - Stigmatella aurantiaca
KEGG pathway sur00860
Class: Metabolism > Metabolism of cofactors and vitamins

Modules complete in this genome
* Heme biosynthesis, plants and bacteria, glutamate => heme (M00121)
